Organism: Chara braunii
Source: MapMan bin assignment (PLAZA 5.0)

Subgroup 1 (2):
CBR_g8995, CBR_g8997

MapMan bin: Lipid metabolism > lipid degradation > phospholipase activities > phospholipase A2 activities
Identifier: 5.7.2.2
Parent bin: Lipid metabolism > lipid degradation > phospholipase activities
Child terms with annotated genes: Lipid metabolism > lipid degradation > phospholipase activities > phospholipase A2 activities > phospholipase A2 (pPLA2-I) (2)
